Photobacterium_phosphoreum_S20_bc16__testmultiplegenomes.RAST.fbamodel (TheMEMOLab/SalmonMicrobialGenomeAtlas_SMGA): Cysteine and methionine metabolism
Organism: Photobacterium phosphoreum
17 reactions and 13 genes.
The model file names no subsystems; reactions are grouped by the subsystem or pathway that their identifiers have in BiGG, VMH, KEGG or MetaCyc, so a group may be only a fragment of its pathway.

- Acetyl-CoA + L-Serine → CoA + O-Acetyl-L-serine in the cytosol_0. acetyl CoA L serine O acetyltransferase (EC 2.3.1.30), encoded by Photobacterium_phosphoreum_S20_bc16__testmultiplegenomes.RAST.CDS.1960.
- H2S + O-Acetyl-L-serine → Acetate + L-Cysteine in the cytosol_0. O3 acetyl L serine hydrogen sulfide 2 amino 2 carboxyethyltransferase (EC 2.5.1.47, 2.5.1.65), encoded by Photobacterium_phosphoreum_S20_bc16__testmultiplegenomes.RAST.CDS.1079.
- L-Cysteine + O-Acetyl-L-homoserine ⇌ Acetate + H+ + Cystathionine in the cytosol_0. O-Acetyl-L-homoserine succinate-lyase (adding cysteine) (EC 2.5.1.48), encoded by Photobacterium_phosphoreum_S20_bc16__testmultiplegenomes.RAST.CDS.1989.
- L-Cysteine + O-Acetyl-L-homoserine ⇌ Acetate + H+ + (2R)-2-azaniumyl-4-{[(2R)-2-azaniumyl-2-carboxylatoethyl]sulfanyl}butanoate in the cytosol_0. RXN-721, encoded by Photobacterium_phosphoreum_S20_bc16__testmultiplegenomes.RAST.CDS.1989.
- L-Cysteine + O-Succinyl-L-homoserine ⇌ Succinate + H+ + (2R)-2-azaniumyl-4-{[(2R)-2-azaniumyl-2-carboxylatoethyl]sulfanyl}butanoate in the cytosol_0. O Succinyl L homoserine succinate lyase adding cysteine (EC 2.5.1.48, 4.2.99.9), encoded by Photobacterium_phosphoreum_S20_bc16__testmultiplegenomes.RAST.CDS.1989.
- 2-Oxoglutarate + L-Cysteine ⇌ L-Glutamate + Mercaptopyruvate in the cytosol_0. L-Cysteine:2-oxoglutarate aminotransferase (EC 2.6.1.1, 2.6.1.3), encoded by Photobacterium_phosphoreum_S20_bc16__testmultiplegenomes.RAST.CDS.639 or Photobacterium_phosphoreum_S20_bc16__testmultiplegenomes.RAST.CDS.3436.
- H2O + 5-Methylthioadenosine ⇌ Adenine + 5-Methylthio-D-ribose in the cytosol_0. Methylthioadenosine methylthioribohydrolase (EC 3.2.2.16, 3.2.2.9), encoded by Photobacterium_phosphoreum_S20_bc16__testmultiplegenomes.RAST.CDS.1366 and Photobacterium_phosphoreum_S20_bc16__testmultiplegenomes.RAST.CDS.1366.
- Phosphate + 5-Methylthioadenosine ⇌ Adenine + methylthioribose-1-phosphate in the cytosol_0. S methyl 5 thioadenosine phosphate S methyl 5 thio alpha D ribosyl transferase (EC 2.4.2.28), encoded by Photobacterium_phosphoreum_S20_bc16__testmultiplegenomes.RAST.CDS.3779.
- H2O + S-Adenosyl-homocysteine ⇌ Adenine + S-Ribosylhomocysteine in the cytosol_0. S-Adenosyl-L-homocysteine homocysteinylribohydrolase (EC 3.2.2.9), encoded by Photobacterium_phosphoreum_S20_bc16__testmultiplegenomes.RAST.CDS.1366.
- Succinyl-CoA + L-Homoserine → CoA + O-Succinyl-L-homoserine in the cytosol_0. Succinyl-CoA:L-homoserine O-succinyltransferase (EC 2.3.1.46), encoded by Photobacterium_phosphoreum_S20_bc16__testmultiplegenomes.RAST.CDS.2070.
- H2S + O-Succinyl-L-homoserine → Succinate + Homocysteine in the cytosol_0. O4 succinyl L homoserine hydrogen sulfide S 3 amino 3 carboxypropyltransferase (EC 2.5.1.-, 2.5.1.48), encoded by Photobacterium_phosphoreum_S20_bc16__testmultiplegenomes.RAST.CDS.1989.
- Homocysteine + 5-Methyltetrahydropteroyltri-L-glutamate ⇌ L-Methionine + Tetrahydropteroyltri-L-glutamate in the cytosol_0. 5 Methyltetrahydropteroyltri L glutamate L homocysteine S methyltransferase (EC 2.1.1.14), encoded by Photobacterium_phosphoreum_S20_bc16__testmultiplegenomes.RAST.CDS.2936.
- H2O + ATP + L-Methionine → Phosphate + PPi + S-Adenosyl-L-methionine + H+ in the cytosol_0. ATP L methionine S adenosyltransferase (EC 2.5.1.6), encoded by Photobacterium_phosphoreum_S20_bc16__testmultiplegenomes.RAST.CDS.2219.
- H2O + L-Methionine + trdox ⇌ L-Methionine S-oxide + trdrd in the cytosol_0. L-methionine:oxidized-thioredoxin S-oxidoreductase (EC 1.8.4.13, 1.8.4.14), encoded by Photobacterium_phosphoreum_S20_bc16__testmultiplegenomes.RAST.CDS.4256 or Photobacterium_phosphoreum_S20_bc16__testmultiplegenomes.RAST.CDS.294.
- Homocysteine + 5-Methyltetrahydrofolate ⇌ L-Methionine + Tetrahydrofolate in the cytosol_0. 5-Methyltetrahydrofolate:L-homocysteine S-methyltransferase (EC 2.1.1.13), encoded by Photobacterium_phosphoreum_S20_bc16__testmultiplegenomes.RAST.CDS.2072.
- H2O + O-Succinyl-L-homoserine → NH3 + Succinate + H+ + 2-Oxobutyrate in the cytosol_0. O Succinyl L homoserine succinate lyase deaminating 2 oxobutanoate forming (EC 2.5.1.48, 4.3.1.-), encoded by Photobacterium_phosphoreum_S20_bc16__testmultiplegenomes.RAST.CDS.1989.
- S-Adenosyl-homocysteine + H2O → Homocysteine + Adenosine in the cytosol_0. S-Adenosyl-L-homocysteine hydrolase (EC 3.3.1.1), encoded by unknown gene.

Genes: Photobacterium_phosphoreum_S20_bc16__testmultiplegenomes.RAST.CDS.1960, Photobacterium_phosphoreum_S20_bc16__testmultiplegenomes.RAST.CDS.1366, Photobacterium_phosphoreum_S20_bc16__testmultiplegenomes.RAST.CDS.1079, Photobacterium_phosphoreum_S20_bc16__testmultiplegenomes.RAST.CDS.3779, Photobacterium_phosphoreum_S20_bc16__testmultiplegenomes.RAST.CDS.1989, Photobacterium_phosphoreum_S20_bc16__testmultiplegenomes.RAST.CDS.2936, Photobacterium_phosphoreum_S20_bc16__testmultiplegenomes.RAST.CDS.2219, Photobacterium_phosphoreum_S20_bc16__testmultiplegenomes.RAST.CDS.639, Photobacterium_phosphoreum_S20_bc16__testmultiplegenomes.RAST.CDS.3436, Photobacterium_phosphoreum_S20_bc16__testmultiplegenomes.RAST.CDS.4256, Photobacterium_phosphoreum_S20_bc16__testmultiplegenomes.RAST.CDS.294, Photobacterium_phosphoreum_S20_bc16__testmultiplegenomes.RAST.CDS.2072, Photobacterium_phosphoreum_S20_bc16__testmultiplegenomes.RAST.CDS.2070